ABC transporters - Rosa chinensis (China rose)
KEGG pathway rcn02010
Organism: Rosa chinensis (China rose) (Eukaryotes > Plants > Eudicots > Rose family)
The steps and any description are KEGG's general ones. This genome's genes are matched to them by orthology.
Class: Environmental Information Processing > Membrane transport

The ATP-binding cassette (ABC) transporters form one of the largest known protein families, and are widespread in bacteria, archaea, and eukaryotes. They couple ATP hydrolysis to active transport of a wide variety of substrates such as ions, sugars, lipids, sterols, peptides, proteins, and drugs. The structure of a prokaryotic ABC transporter usually consists of three components; typically two integral membrane proteins each having six transmembrane segments, two peripheral proteins that bind and hydrolyze ATP, and a periplasmic (or lipoprotein) substrate-binding protein. Many of the genes for the three components form operons as in fact observed in many bacterial and archaeal genomes. On the other hand, in a typical eukaryotic ABC transporter, the membrane spanning protein and the ATP-binding protein are fused, forming a multi-domain protein with the membrane-spanning domain (MSD) and the nucleotide-binding domain (NBD).

Genes:
112195265: ABC transporter A family member 1 [K05643]
112172418: ABC transporter B family member 28 [K05657]
112166325: ABC transporter B family member 9 isoform X1 [K05658; EC 7.6.2.2]
112177216: ABC transporter B family member 2 [K05658; EC 7.6.2.2]
112182616: ABC transporter B family member 20 [K05658; EC 7.6.2.2]
112183739: ABC transporter B family member 19 [K05658; EC 7.6.2.2]
112184123: putative ABC transporter B family member 8 isoform X1 [K05658; EC 7.6.2.2]
112185014: LOW QUALITY PROTEIN: ABC transporter B family member 19 [K05658; EC 7.6.2.2]
112186224: ABC transporter B family member 15 [K05658; EC 7.6.2.2]
112187341: ABC transporter B family member 19 isoform X2 [K05658; EC 7.6.2.2]
112191373: ABC transporter B family member 4 isoform X3 [K05658; EC 7.6.2.2]
112191697: ABC transporter B family member 1 [K05658; EC 7.6.2.2]
112192978: ABC transporter B family member 4 [K05658; EC 7.6.2.2]
112193003: ABC transporter B family member 11 isoform X1 [K05658; EC 7.6.2.2]
112193913: ABC transporter B family member 9 [K05658; EC 7.6.2.2]
112196449: putative multidrug resistance protein [K05658; EC 7.6.2.2]
112197294: ABC transporter B family member 11 [K05658; EC 7.6.2.2]
112197295: ABC transporter B family member 11 [K05658; EC 7.6.2.2]
112197543: ABC transporter B family member 4 [K05658; EC 7.6.2.2]
112197544: ABC transporter B family member 11 [K05658; EC 7.6.2.2]
112197947: ABC transporter B family member 11 [K05658; EC 7.6.2.2]
112198152: ABC transporter B family member 11 [K05658; EC 7.6.2.2]
112198419: ABC transporter B family member 21 [K05658; EC 7.6.2.2]
112198420: ABC transporter B family member 11 isoform X1 [K05658; EC 7.6.2.2]
112200749: ABC transporter B family member 3 isoform X1 [K05658; EC 7.6.2.2]
112167690: ABC transporter B family member 25, mitochondrial [K05662]
112187486: ABC transporter C family member 13 isoform X1 [K05674]
112195318: ABC transporter D family member 1 isoform X1 [K25819; EC 7.6.2.4]
112166214: ABC transporter G family member 10 [K05681]
112166678: ABC transporter G family member 12 [K05681]
112167246: ABC transporter G family member 15 isoform X1 [K05681]
112168118: ABC transporter G family member 26 [K05681]
112173423: ABC transporter G family member 14 [K05681]
112174267: ABC transporter G family member 22 isoform X4 [K05681]
112176324: ABC transporter G family member STR [K05681]
112180247: ABC transporter G family member STR2 [K05681]
112180646: ABC transporter G family member 23 [K05681]
112182104: ABC transporter G family member 4 [K05681]
112182547: ABC transporter G family member 6 [K05681]
112186389: ABC transporter G family member 10 [K05681]
112186525: ABC transporter G family member 1 isoform X1 [K05681]
112186526: ABC transporter G family member 1 [K05681]
112188571: ABC transporter G family member 1 [K05681]
112188692: ABC transporter G family member 1 [K05681]
112189432: ABC transporter G family member 1 [K05681]
112190255: ABC transporter G family member 5 [K05681]
112190767: ABC transporter G family member 1 [K05681]
112191347: ABC transporter G family member 22 isoform X1 [K05681]
112191617: ABC transporter G family member 20 [K05681]
112192452: ABC transporter G family member 11 [K05681]
112195152: ABC transporter G family member STR [K05681]
112197307: ABC transporter G family member 7 [K05681]
112198146: ABC transporter G family member 21 [K05681]
112203578: ABC transporter G family member 9 [K05681]
112164589: pleiotropic drug resistance protein 2 [K08711]
112166632: ABC transporter G family member 31 [K08711]
112167489: pleiotropic drug resistance protein 2 [K08711]
112168848: pleiotropic drug resistance protein 1-like [K08711]
112169228: pleiotropic drug resistance protein 1 isoform X1 [K08711]
112170458: pleiotropic drug resistance protein 1 [K08711]
112172329: pleiotropic drug resistance protein 1 [K08711]
112173746: pleiotropic drug resistance protein 1 [K08711]
112175238: pleiotropic drug resistance protein 1 isoform X1 [K08711]
112177740: pleiotropic drug resistance protein 1 isoform X3 [K08711]
112185811: pleiotropic drug resistance protein 1 [K08711]
112187459: pleiotropic drug resistance protein 3 isoform X1 [K08711]
112187460: pleiotropic drug resistance protein 3 [K08711]
112187461: pleiotropic drug resistance protein 3 [K08711]
112189006: ABC transporter G family member 29 [K08711]
112189122: ABC transporter G family member 32 isoform X1 [K08711]
112192956: pleiotropic drug resistance protein 3 [K08711]
112193678: pleiotropic drug resistance protein 2 [K08711]
112197293: pleiotropic drug resistance protein 3 [K08711]
112200133: pleiotropic drug resistance protein 3 isoform X1 [K08711]
112201710: pleiotropic drug resistance protein 2 [K08711]
112201711: pleiotropic drug resistance protein 2 [K08711]
112202889: pleiotropic drug resistance protein 2 [K08711]
